Pathway: Bacterial secretion system - Aeromicrobium sp. A1-2
KEGG pathway aeb03070
Organism: Aeromicrobium sp. A1-2 (Prokaryotes > Bacteria > Actinomycetota > Aeromicrobium)
Genes are placed on KEGG's reference pathway by orthology. The organism may not use every step.
Class: Environmental Information Processing > Membrane transport

## Genes
  secD (C6I20_09185): protein translocase subunit SecD [K03072]
  C6I20_09450: protein translocase subunit SecD [K12257]
  C6I20_09180: protein translocase subunit SecF [K03074]
  C6I20_01260: preprotein translocase subunit SecE [K03073]
  C6I20_06395: preprotein translocase subunit SecG [K03075]
  C6I20_01590: preprotein translocase subunit SecY [K03076]
  yajC (C6I20_09190): preprotein translocase subunit YajC [K03210]
  C6I20_15500: membrane protein insertase YidC [K03217]
  C6I20_11280: preprotein translocase subunit SecA [K03070; EC 7.4.2.8]
  C6I20_09825: signal recognition particle-docking protein FtsY [K03110]
  C6I20_09805: signal recognition particle protein [K03106; EC 3.6.5.4]
  C6I20_06950: twin-arginine translocase TatA/TatE family subunit [K03116]
  C6I20_02495: translocase [K03117]
  tatC (C6I20_06955): twin-arginine translocase subunit TatC [K03118]
  C6I20_07795: type VI secretion protein
